Glycolysis / Gluconeogenesis in Henriciella marina DSM 19595
Subsystem of EMBL GEMs Henriciella marina DSM 19595, a genome-scale metabolic model of Henriciella marina DSM 19595. It holds 17 reactions and 20 genes.
The model file names no subsystems; reactions are grouped by the subsystem or pathway that their identifiers have in BiGG, VMH, KEGG or MetaCyc, so a group may be only a fragment of its pathway.

1. Enolase (ENO), EC 4.2.1.11
   D-Glycerate 2-phosphate ⇌ H2O + Phosphoenolpyruvate  (cytosol)
   Genes: WP_018147202.1

2. Pyruvate kinase (PYK), EC 2.7.1.40
   ADP + H+ + Phosphoenolpyruvate → ATP + Pyruvate  (cytosol)
   Genes: WP_018146955.1 or WP_018148872.1

3. Fructose-bisphosphate aldolase (FBA), EC 4.1.2.13
   D-Fructose 1,6-bisphosphate ⇌ Dihydroxyacetone phosphate + Glyceraldehyde 3-phosphate  (cytosol)
   Genes: WP_018148899.1

4. Triose-phosphate isomerase (TPI), EC 5.3.1.1
   Dihydroxyacetone phosphate ⇌ Glyceraldehyde 3-phosphate  (cytosol)
   Genes: WP_018147198.1 or WP_018148898.1

5. Fructose 6-phosphate aldolase (F6PA), EC 4.1.2
   D-Fructose 6-phosphate ⇌ Dihydroxyacetone + Glyceraldehyde 3-phosphate  (cytosol)

6. Glyceraldehyde-3-phosphate dehydrogenase (GAPD), EC 1.2.1.59
   Glyceraldehyde 3-phosphate + NAD+ + Phosphate ⇌ 3-Phospho-D-glyceroyl phosphate + H+ + NADH  (cytosol)
   Genes: WP_018148897.1

7. Glyceraldehyde-3-phosphate dehydrogenase (NAD(P)+) (phosphorylating) (GAPDi_nadp), EC 1.2.1.59
   3-Phospho-D-glyceroyl phosphate + H+ + NADPH → Glyceraldehyde 3-phosphate + NADP+ + Phosphate  (cytosol)
   Genes: WP_018148897.1

8. Phosphoglycerate kinase (PGK), EC 2.7.2.3
   3-Phospho-D-glycerate + ATP ⇌ 3-Phospho-D-glyceroyl phosphate + ADP  (cytosol)
   Genes: WP_018148898.1

9. Fructose-bisphosphatase (FBP), EC 3.1.3.11
   D-Fructose 1,6-bisphosphate + H2O → D-Fructose 6-phosphate + Phosphate  (cytosol)
   Genes: WP_018146959.1 or WP_018147076.1 or WP_018147144.1

10. Glucose 6 phosphate isomerase (G6PI3), EC 5.3.1.9
   Beta D glucose 6 phosphate ⇌ D-Fructose 6-phosphate  (cytosol)

11. Glucose-6-phosphate isomerase (PGI), EC 5.3.1.9
   D-Glucose 6-phosphate ⇌ D-Fructose 6-phosphate  (cytosol)
   Genes: WP_018146863.1

12. Glycine-cleavage complex (GCCc), EC 1.8.1.4
   NAD+ + Dihydrolipolprotein → H+ + NADH + Lipoylprotein  (cytosol)
   Genes: WP_018148130.1 or (WP_018146600.1 and WP_018146601.1 and WP_018146603.1 and WP_040500522.1)

13. Hexokinase (D-glucose:ATP) (HEX1), EC 2.7.1.2
   ATP + D-Glucose → ADP + D-Glucose 6-phosphate + H+  (cytosol)
   Genes: WP_083911021.1

14. Phosphoglycerate mutase (PGM), EC 5.4.2.12
   D-Glycerate 2-phosphate ⇌ 3-Phospho-D-glycerate  (cytosol)
   Genes: WP_018148276.1 or WP_018148890.1

15. Glycogen phosphorylase (GLCP)
   Glycogen + Phosphate → D-Glucose 1-phosphate  (cytosol)

16. Glucose-1-phosphate adenylyltransferase (GLGC), EC 2.7.7.27
   ATP + D-Glucose 1-phosphate + H+ → ADPglucose + Diphosphate  (cytosol)
   Genes: WP_018146751.1

17. Glycogen synthase (ADPGlc) (GLCS1), EC 2.4.1.21
   ADPglucose → ADP + Glycogen + H+  (cytosol)